One subsystem of KBase model GCF_001750785.1, a genome-scale metabolic model of Streptomyces rubrolavendulae: 29 reactions and 41 genes.
The model file names no subsystems; reactions are grouped by the subsystem or pathway that their identifiers have in BiGG, VMH, KEGG or MetaCyc, so a group may be only a fragment of its pathway.

reaction | equation | compartment | EC | gene rule | PMID
biotin-carboxyl-carrier-protein:carbon-dioxide ligase (ADP-forming) | ATP + H2CO3 + Holo-[carboxylase] ⇌ ADP + Phosphate + H+ + Carboxybiotin-carboxyl-carrier protein | cytosol | 6.3.4.14 | A4G23_RS17830 | -
Dodecanoyl-[acyl-carrier protein]:malonyl-CoA C-acyltransferase(decarboxylating, oxoacyl- and enoyl-reducing) | NADH + 2 H+ + (2E)-Dodecenoyl-[acp] → NAD + Dodecanoyl-ACP | cytosol | 1.3.1.9, 2.3.1.86 | A4G23_RS05120 | -
dodecanoyl-[acyl-carrier-protein]:malonyl-[acyl-carrier-protein] C-acyltransferase (decarboxylating) | Dodecanoyl-ACP + Malonyl-acyl-carrierprotein- → CO2 + 3-oxotetradecanoyl-acp + ACP | cytosol | 2.3.1.179, 2.3.1.180, 2.3.1.41 | A4G23_RS20745 and A4G23_RS27315 and A4G23_RS00125 and A4G23_RS20660 and A4G23_RS07500 and A4G23_RS24565 and A4G23_RS07510 and A4G23_RS27180 | -
(3R)-3-Hydroxytetradecanoyl-[acyl-carrier-protein]:NADP+ oxidoreductase | NADP + HMA ⇌ NADPH + 3-oxotetradecanoyl-acp | cytosol | 1.1.1.100, 2.3.1.85, 2.3.1.86 | A4G23_RS17725 and A4G23_RS20755 and A4G23_RS11355 and A4G23_RS02960 and A4G23_RS01135 and A4G23_RS06715 and A4G23_RS21820 and A4G23_RS01010 and A4G23_RS05240 and A4G23_RS03320 | -
[Acyl-carrier-protein] acetyltransferase | CoA + H+ + hexadecanoyl-acp ⇌ Palmitoyl-CoA + ACP | cytosol | - | A4G23_RS24035 and A4G23_RS07495 and A4G23_RS22075 and A4G23_RS24005 and A4G23_RS22070 and A4G23_RS22065 | -
Malonyl-CoA:[acyl-carrier-protein] S-malonyltransferase | H+ + Malonyl-CoA + ACP ⇌ CoA + Malonyl-acyl-carrierprotein- | cytosol | 2.3.1.39, 2.3.1.85, 2.3.1.86 | A4G23_RS24035 and A4G23_RS07495 and A4G23_RS22075 and A4G23_RS24005 and A4G23_RS22070 and A4G23_RS22065 | -
butyryl-[acyl-carrier protein]:malonyl-[acyl-carrier-protein] C-acyltransferase (decarboxylating) | Butyryl-ACP + Malonyl-acyl-carrierprotein- → CO2 + 3-Oxohexanoyl-[acp] + ACP | cytosol | 2.3.1.179, 2.3.1.180, 2.3.1.41 | A4G23_RS20745 and A4G23_RS27315 and A4G23_RS00125 and A4G23_RS20660 and A4G23_RS07500 and A4G23_RS24565 and A4G23_RS07510 and A4G23_RS27180 | -
(3R)-3-Hydroxyhexanoyl-[acyl-carrier-protein]:NADP+ oxidoreductase | NADP + D-3-Hydroxyhexanoyl-[acp] ⇌ NADPH + 3-Oxohexanoyl-[acp] | cytosol | 1.1.1.100, 2.3.1.85, 2.3.1.86 | A4G23_RS17725 and A4G23_RS20755 and A4G23_RS02960 and A4G23_RS11355 and A4G23_RS01135 and A4G23_RS06715 and A4G23_RS21820 and A4G23_RS01010 and A4G23_RS05240 and A4G23_RS03320 | -
acetyl-CoA:[acyl-carrier-protein] S-acetyltransferase | Acetyl-CoA + ACP ⇌ CoA + Acetyl-ACP | cytosol | 2.3.1.179, 2.3.1.180, 2.3.1.38 | A4G23_RS20745 and A4G23_RS27315 and A4G23_RS00125 and A4G23_RS20660 and A4G23_RS07500 and A4G23_RS24565 and A4G23_RS07510 and A4G23_RS27180 | -
Acyl-[acyl-carrier-protein]:malonyl-[acyl-carrier-protein] C-acyltransferase (decarboxylating) | Malonyl-acyl-carrierprotein- + Acetyl-ACP → CO2 + Acetoacetyl-ACP + ACP | cytosol | 2.3.1.179, 2.3.1.180, 2.3.1.41 | A4G23_RS20745 and A4G23_RS27315 and A4G23_RS00125 and A4G23_RS20660 and A4G23_RS24565 and A4G23_RS07500 and A4G23_RS07510 and A4G23_RS27180 | -
(3R)-3-Hydroxybutanoyl-[acyl-carrier protein]:NADP+ oxidoreductase | NADP + (R)-3-Hydroxybutanoyl-[acyl-carrier protein] ⇌ NADPH + Acetoacetyl-ACP | cytosol | 1.1.1.100, 2.3.1.85, 2.3.1.86 | A4G23_RS17725 and A4G23_RS20755 and A4G23_RS02960 and A4G23_RS11355 and A4G23_RS01135 and A4G23_RS06715 and A4G23_RS21820 and A4G23_RS01010 and A4G23_RS05240 and A4G23_RS03320 | -
fatty-acyl-ACP synthase (n-C14:0ACP), mitochondrial | H2O + 2 NADP + CO2 + Myristoyl-ACP + ACP → 2 NADPH + 2 H+ + Dodecanoyl-ACP + Malonyl-acyl-carrierprotein- | cytosol | - | - | -
hexanoyl-[acyl-carrier protein]:malonyl-[acyl-carrier-protein] C-acyltransferase (decarboxylating) | H+ + Hexanoyl-ACP + Malonyl-acyl-carrierprotein- → CO2 + 3-oxooctanoyl-acp + ACP | cytosol | 2.3.1.179, 2.3.1.180, 2.3.1.41 | A4G23_RS20745 and A4G23_RS27315 and A4G23_RS00125 and A4G23_RS20660 and A4G23_RS24565 and A4G23_RS07500 and A4G23_RS07510 and A4G23_RS27180 | -
(3R)-3-Hydroxyoctanoyl-[acyl-carrier-protein]:NADP+ oxidoreductase | NADP + (R)-3-Hydroxyoctanoyl-[acyl-carrier protein] ⇌ NADPH + H+ + 3-oxooctanoyl-acp | cytosol | 1.1.1.100, 2.3.1.85, 2.3.1.86 | A4G23_RS17725 and A4G23_RS20755 and A4G23_RS02960 and A4G23_RS11355 and A4G23_RS01135 and A4G23_RS06715 and A4G23_RS21820 and A4G23_RS01010 and A4G23_RS05240 and A4G23_RS03320 | -
Decanoyl-[acyl-carrier protein]:malonyl-[acyl-carrier-protein] C-acyltransferase (decarboxylating) | Decanoyl-ACP + Malonyl-acyl-carrierprotein- → CO2 + 3-oxododecanoyl-acp + ACP | cytosol | 2.3.1.179, 2.3.1.180, 2.3.1.41 | A4G23_RS20745 and A4G23_RS27315 and A4G23_RS00125 and A4G23_RS20660 and A4G23_RS24565 and A4G23_RS07500 and A4G23_RS07510 and A4G23_RS27180 | -
(3R)-3-Hydroxydodecanoyl-[acyl-carrier-protein]:NADP+ oxidoreductase | NADP + D-3-Hydroxydodecanoyl-[acp] ⇌ NADPH + 3-oxododecanoyl-acp | cytosol | 1.1.1.100, 2.3.1.85, 2.3.1.86 | A4G23_RS17725 and A4G23_RS20755 and A4G23_RS11355 and A4G23_RS02960 and A4G23_RS01135 and A4G23_RS06715 and A4G23_RS21820 and A4G23_RS01010 and A4G23_RS05240 and A4G23_RS03320 | -
Tetradecanoyl-[acyl-carrier protein]:malonyl-[acyl-carrier-protein] C-acyltransferase (decarboxylating) | Myristoyl-ACP + Malonyl-acyl-carrierprotein- → CO2 + 3-oxohexadecanoyl-acp + ACP | cytosol | 2.3.1.179, 2.3.1.180, 2.3.1.41 | A4G23_RS20745 and A4G23_RS27315 and A4G23_RS00125 and A4G23_RS20660 and A4G23_RS07500 and A4G23_RS24565 and A4G23_RS07510 and A4G23_RS27180 | -
(3R)-3-Hydroxypalmitoyl-[acyl-carrier-protein]:NADP+ oxidoreductase | NADP + R-3-hydroxypalmitoyl-acyl-carrierprotein- ⇌ NADPH + 3-oxohexadecanoyl-acp | cytosol | 1.1.1.100, 2.3.1.85, 2.3.1.86 | A4G23_RS17725 and A4G23_RS20755 and A4G23_RS11355 and A4G23_RS02960 and A4G23_RS01135 and A4G23_RS06715 and A4G23_RS21820 and A4G23_RS01010 and A4G23_RS05240 and A4G23_RS03320 | -
Octanoyl-[acyl-carrier protein]:malonyl-[acyl-carrier-protein] C-acyltransferase (decarboxylating) | Octanoyl-ACP + Malonyl-acyl-carrierprotein- → CO2 + 3-oxodecanoyl-acp + ACP | cytosol | 2.3.1.179, 2.3.1.180, 2.3.1.41 | A4G23_RS20745 and A4G23_RS27315 and A4G23_RS00125 and A4G23_RS20660 and A4G23_RS07500 and A4G23_RS24565 and A4G23_RS07510 and A4G23_RS27180 | -
(3R)-3-Hydroxydecanoyl-[acyl-carrier-protein]:NADP+ oxidoreductase | NADP + (R)-3-Hydroxydecanoyl-[acyl-carrier protein] ⇌ NADPH + H+ + 3-oxodecanoyl-acp | cytosol | 1.1.1.100, 2.3.1.85, 2.3.1.86 | A4G23_RS17725 and A4G23_RS20755 and A4G23_RS11355 and A4G23_RS02960 and A4G23_RS01135 and A4G23_RS06715 and A4G23_RS21820 and A4G23_RS01010 and A4G23_RS05240 and A4G23_RS03320 | -
Decanoyl-[acyl-carrier protein]:malonyl-CoA C-acyltransferase(decarboxylating, oxoacyl- and enoyl-reducing) | NADH + 2 H+ + (2E)-Decenoyl-[acp] → NAD + Decanoyl-ACP | cytosol | 1.3.1.9, 2.3.1.86 | A4G23_RS05120 | -
Butyryl-[acyl-carrier protein]:malonyl-CoA C-acyltransferase(decarboxylating, oxoacyl- and enoyl-reducing) | NADH + 2 H+ + But-2-enoyl-[acyl-carrier protein] → NAD + Butyryl-ACP | cytosol | 1.3.1.9, 2.3.1.86 | A4G23_RS05120 | -
rxn07579 | NADH + H+ + (2E)-Octadecenoyl-[acp] ⇌ NAD + Stearoyl-[acyl-carrier protein] | cytosol | 1.3.1.-, 1.3.1.9 | A4G23_RS05120 | -
fatty-acid--CoA ligase (hexadecenoate), peroxisomal | ATP + CoA + hexadecenoate → PPi + AMP + Hexadecenoyl-CoA | cytosol | - | A4G23_RS10055 and A4G23_RS21780 and A4G23_RS24545 and A4G23_RS02260 and A4G23_RS06475 and A4G23_RS10990 and A4G23_RS26800 and A4G23_RS07565 and A4G23_RS00135 and A4G23_RS23830 and A4G23_RS26330 and A4G23_RS22475 and A4G23_RS21775 and A4G23_RS27305 and A4G23_RS07950 | -
Octanoyl-[acyl-carrier protein]:malonyl-CoA C-acyltransferase(decarboxylating, oxoacyl- and enoyl-reducing) | NADH + H+ + (2E)-Octenoyl-[acp] → NAD + Octanoyl-ACP | cytosol | 1.3.1.9, 2.3.1.86 | A4G23_RS05120 | -
Palmitate:CoA ligase (AMP-forming) | ATP + CoA + Palmitate → PPi + AMP + H+ + Palmitoyl-CoA | cytosol | 6.2.1.3 | A4G23_RS10055 and A4G23_RS21780 and A4G23_RS24545 and A4G23_RS02260 and A4G23_RS06475 and A4G23_RS10990 and A4G23_RS26800 and A4G23_RS07565 and A4G23_RS00135 and A4G23_RS23830 and A4G23_RS26330 and A4G23_RS22475 and A4G23_RS21775 and A4G23_RS27305 and A4G23_RS07950 | -
Hexadecanoyl-[acyl-carrier protein]:malonyl-CoA C-acyltransferase(decarboxylating, oxoacyl- and enoyl-reducing) | NADH + H+ + (2E)-Hexadecenoyl-[acp] → NAD + hexadecanoyl-acp | cytosol | 1.3.1.9, 2.3.1.86 | A4G23_RS05120 | -
Tetradecanoyl-[acyl-carrier protein]:malonyl-CoA C-acyltransferase(decarboxylating, oxoacyl- and enoyl-reducing) | NADH + 2 H+ + (2E)-Tetradecenoyl-[acp] → NAD + Myristoyl-ACP | cytosol | 1.3.1.9, 2.3.1.86 | A4G23_RS05120 | -
Hexanoyl-[acyl-carrier protein]:malonyl-CoA C-acyltransferase(decarboxylating, oxoacyl- and enoyl-reducing) | NADH + H+ + (2E)-Hexenoyl-[acp] → NAD + Hexanoyl-ACP | cytosol | 1.3.1.9, 2.3.1.86 | A4G23_RS05120 | -

Subsystem: Fatty acid biosynthesis